Cell cycle organisation > organellar DNA replication > DNA primase and helicase (TWINKLE)
Brassica rapa, MapMan bin assignment (PLAZA 5.0)

Identifier: 13.5.2
Parent bin: Cell cycle organisation > organellar DNA replication

Genes assigned to this bin (1):
- BraA09t39097Z
